A KEGG organism pathway
Organism: Streptomyces okerensis (Prokaryotes > Bacteria > Actinomycetota > Streptomyces)
The steps and any description are KEGG's general ones. This genome's genes are matched to them by orthology.
Only part of this genome's gene assignments is listed here.

## Interactions and regulation (reference wiring, genes placed by orthology)
Key: -> activation, -| inhibition, => induced expression, =| repressed expression, --- binding, -+- dissociation, ..> indirect effect, -/- lost interaction, ... state change.
beta-Lactam antibiotics -| mrdA
beta-Lactam antibiotics -> ACE1N8_23005 [oppF] (indirect effect)

## Genes
mrdA (ACE1N8_12035): penicillin-binding protein 2 [K05515; EC 3.4.16.4]
ACE1N8_23005: ABC transporter ATP-binding protein [K10823]

The pathway described above: beta-Lactam resistance - Streptomyces okerensis
KEGG pathway soke01501
Class: Human Diseases > Drug resistance: antimicrobial

The beta-lactam antibiotics are the most widely used group of antibiotics, which exert their effect by interfering with the structural crosslinking of peptidoglycans in bacterial cell walls. Over the past decades, a rapid increase in the number of beta-lactam-resistant clinical isolates is observed. Bacterial resistance to beta-lactam antibiotics can be achieved by any of the following strategies: producing inactivating enzymes called beta-lactamases, altering the beta-lactam targets of penicillin-binding proteins (PBPs), reducing transport of beta-lactams into the periplasmic space via changes in porins, and using the mechanisms for exclusion of beta-lactams by way of efflux pumps. Resistance may result from intrinsic properties of organisms, through gene mutations, and through plasmid- and transposon-specified genes.
